16bestgem Ectocarpus fasciculatus MALE: ketogenesis
Organism: Ectocarpus fasciculatus
3 reactions and 15 genes.

1. Acetyl-CoA:acetyl-CoA C-acetyltransferase (ACETYL-COA-ACETYLTRANSFER-RXN)
   2 acetyl-CoA <-> acetoacetyl-CoA + coenzyme A  (cytosol)
   Genes: (E_fasciculatus_M_contig8_17513_1) or (E_fasciculatus_M_contig2_6427_1) or (E_fasciculatus_M_contig123_2286_1) or (E_fasciculatus_M_contig171_5097_1) or (E_fasciculatus_M_contig253_8487_1) or (E_fasciculatus_M_contig237_7919_1) or (E_fasciculatus_M_contig413_12780_1)

2. (S)-3-Hydroxy-3-methylglutaryl-CoA acetoacetyl-CoA-lyase (HYDROXYMETHYLGLUTARYL-COA-SYNTHASE-RXN)
   acetoacetyl-CoA + H2O + acetyl-CoA <-> H+ + coenzyme A + (S)-3-hydroxy-3-methylglutaryl-CoA  (cytosol)
   Genes: (E_fasciculatus_M_contig14_3253_1) or (E_fasciculatus_M_contig58_15014_1) or (E_fasciculatus_M_contig194_6078_1) or (E_fasciculatus_M_contig14_3254_1) or (E_fasciculatus_M_contig14_3254_1 and E_fasciculatus_M_contig14_3253_1) or (E_fasciculatus_M_contig194_6078_1 and E_fasciculatus_M_contig58_15014_1) or (E_fasciculatus_M_contig64_15922_1 and E_fasciculatus_M_contig64_15923_1)

3. (S)-3-Hydroxy-3-methylglutaryl-CoA acetoacetate-lyase (HYDROXYMETHYLGLUTARYL-COA-LYASE-RXN)
   (S)-3-hydroxy-3-methylglutaryl-CoA -> acetoacetate + acetyl-CoA  (cytosol)
   Genes: (E_fasciculatus_M_contig252_8470_1) or (E_fasciculatus_M_contig8_17683_1)